Organism: Zostera marina
Source: MapMan bin assignment (PLAZA 5.0)

Reaction center (5):
Zosma70g00070, Zosma70g00060, Zosma70g00260, Zosma70g00180, Zosma70g00170

Component PsbTn (1):
Zosma03g29650

Component PsbW (1):
Zosma06g23980

Component PsbX (1):
Zosma02g19910

Component PsbY (1):
Zosma04g02270

Oxygen-evolving center (OEC) extrinsic components (4):
Zosma03g23970, Zosma05g32910, Zosma03g24800, Zosma06g03090

Component PsbH (2):
Zosma935g00050, Zosma70g00050

Component PsbK (1):
Zosma70g00270

Component PsbR (1):
Zosma256g00040

MapMan bin: Photosynthesis > photophosphorylation > photosystem II > PS-II complex
Identifier: 1.1.1.2
Parent bin: Photosynthesis > photophosphorylation > photosystem II
Child terms with annotated genes: Photosynthesis > photophosphorylation > photosystem II > PS-II complex > reaction center complex (5); Photosynthesis > photophosphorylation > photosystem II > PS-II complex > component PsbTn (1); Photosynthesis > photophosphorylation > photosystem II > PS-II complex > component PsbW (1); Photosynthesis > photophosphorylation > photosystem II > PS-II complex > component PsbX (1); Photosynthesis > photophosphorylation > photosystem II > PS-II complex > component PsbY (1); Photosynthesis > photophosphorylation > photosystem II > PS-II complex > oxygen-evolving center (OEC) extrinsic components (4); Photosynthesis > photophosphorylation > photosystem II > PS-II complex > component PsbH (2); Photosynthesis > photophosphorylation > photosystem II > PS-II complex > component PsbK (1); Photosynthesis > photophosphorylation > photosystem II > PS-II complex > component PsbR (1)
